# Naphthalene degradation - Novosphingobium aromaticivorans
KEGG pathway nar00626
Organism: Novosphingobium aromaticivorans (Prokaryotes > Bacteria > Alphaproteobacteria > Novosphingobium)
Genes are placed on KEGG's reference pathway by orthology. The organism may not use every step.
Class: Metabolism > Xenobiotics biodegradation and metabolism

Reactions:
Naphthalene => cis-1,2-Dihydronaphthalene-1,2-diol. Naphthalene + Oxygen + NADH + H+ <=> cis-1,2-Dihydronaphthalene-1,2-diol + NAD+ (R02968, EC 1.14.12.12). Catalysed by naphthalene 1,2-dioxygenase subunit alpha: Saro_3901.
2-Hydroxychromene-2-carboxylate => trans-o-Hydroxybenzylidenepyruvate. trans-o-Hydroxybenzylidenepyruvate <=> 2-Hydroxychromene-2-carboxylate (R05137, EC 5.99.1.4). Catalysed by 2-hydroxychromene-2-carboxylate isomerase: Saro_3869.
trans-o-Hydroxybenzylidenepyruvate => Salicylaldehyde. Salicylaldehyde + Pyruvate <=> trans-o-Hydroxybenzylidenepyruvate + H2O (R05136, EC 4.1.2.45). Catalysed by trans-o-hydroxybenzylidenepyruvate hydratase-aldolase: Saro_3836.
Salicylate => 2,5-Dihydroxybenzoate. Salicylate + NADH + Oxygen + H+ <=> 2,5-Dihydroxybenzoate + NAD+ + H2O (R07709, EC 1.14.13.172). Catalysed by salicylate 5-hydroxylase small subunit: Saro_3834.
Salicylate => 2,5-Dihydroxybenzoate. Salicylate + NADPH + Oxygen + H+ <=> 2,5-Dihydroxybenzoate + NADP+ + H2O (R07710, EC 1.14.13.172). Catalysed by salicylate 5-hydroxylase small subunit: Saro_3834.
1-Methylnaphthalene => cis-1,2-Dihydroxy-1,2-dihydro-8-methylnaphthalene. 1-Methylnaphthalene + Oxygen + NADH + H+ <=> cis-1,2-Dihydroxy-1,2-dihydro-8-methylnaphthalene + NAD+ (R06909, EC 1.14.12.12). Catalysed by naphthalene 1,2-dioxygenase subunit alpha: Saro_3901.
1-Hydroxymethylnaphthalene => 1-Naphthaldehyde. 1-Hydroxymethylnaphthalene + NAD+ <=> 1-Naphthaldehyde + NADH + H+ (R06917, EC 1.1.1.1). Catalysed by S-(hydroxymethyl)glutathione dehydrogenase / alcohol dehydrogenase: Saro_0874, Saro_0995, Saro_3679; alcohol dehydrogenase, propanol-preferring: Saro_3463.
(2-Naphthyl)methanol => 2-Naphthaldehyde. (2-Naphthyl)methanol + NAD+ <=> 2-Naphthaldehyde + NADH + H+ (R06927, EC 1.1.1.1). Catalysed by S-(hydroxymethyl)glutathione dehydrogenase / alcohol dehydrogenase: Saro_0874, Saro_0995, Saro_3679; alcohol dehydrogenase, propanol-preferring: Saro_3463.
(2-Naphthyl)methanol => cis-1,2-Dihydroxy-1,2-dihydro-7-hydroxymethylnaphthalene. (2-Naphthyl)methanol + Oxygen + NADH + H+ <=> cis-1,2-Dihydroxy-1,2-dihydro-7-hydroxymethylnaphthalene + NAD+ (R06930, EC 1.14.12.12). Catalysed by naphthalene 1,2-dioxygenase subunit alpha: Saro_3901.
2-Methylnaphthalene => cis-1,2-Dihydroxy-1,2-dihydro-7-methylnaphthalene. 2-Methylnaphthalene + Oxygen + NADH + H+ <=> cis-1,2-Dihydroxy-1,2-dihydro-7-methylnaphthalene + NAD+ (R06937, EC 1.14.12.12). Catalysed by naphthalene 1,2-dioxygenase subunit alpha: Saro_3901.
